Organism: Rattus norvegicus (translated from human by orthology)
Evidence: text mining, prediction, high-throughput screens or automatic expansion of pathway diagrams; not curated as such by hand

Text-mined or predicted regulation:
1. Transcription factors without a cited paper, each regulates transcription of [this gene product]: A0A8I5ZMQ8 [ENCODE-proximal, HOCOMOCO, JASPAR, PAZAR, DoRothEA confidence C]; A6KC47, E2f4, Egr1, Foxp1, Hnf4a, Tfap2c [PAZAR, DoRothEA confidence D]; Rad21, Smc3 [ENCODE-proximal]

Target: Wdr38
Identifier: A0A8I6A5Y6